Pathway: Aminoacyl-tRNA biosynthesis - Anarhichas minor (spotted wolffish)
KEGG pathway amir00970
Organism: Anarhichas minor (spotted wolffish) (Eukaryotes > Animals > Fishes > other Teleostei)
The steps and any description are KEGG's general ones. This genome's genes are matched to them by orthology.
Only part of this genome's gene assignments is listed here.
Class: Genetic Information Processing > Translation

Reactions:
* L-Tyrosine => L-Tyrosyl-tRNA(Tyr). ATP + L-Tyrosine + tRNA(Tyr) <=> AMP + Diphosphate + L-Tyrosyl-tRNA(Tyr) (R02918, EC 6.1.1.1). Catalysed by tyrosyl-tRNA synthetase: yars1 (142931357), yars2 (142947691).
* L-Arginine => L-Arginyl-tRNA(Arg). ATP + L-Arginine + tRNA(Arg) <=> AMP + Diphosphate + L-Arginyl-tRNA(Arg) (R03646, EC 6.1.1.19). Catalysed by arginyl-tRNA synthetase: rars1 (142960209).
* L-Asparagine => L-Asparaginyl-tRNA(Asn). ATP + L-Asparagine + tRNA(Asn) <=> AMP + Diphosphate + L-Asparaginyl-tRNA(Asn) (R03648, EC 6.1.1.22). Catalysed by asparaginyl-tRNA synthetase: nars1 (142935410), nars2 (142959503).
* L-Asparaginyl-tRNA(Asn) => L-Aspartyl-tRNA(Asn). L-Asparaginyl-tRNA(Asn) + L-Glutamate + Orthophosphate + ADP <=> L-Aspartyl-tRNA(Asn) + L-Glutamine + ATP + H2O (R04212, EC 6.3.5.6). Catalysed by aspartyl-tRNA(Asn)/glutamyl-tRNA(Gln) amidotransferase subunit B: gatb (142949657).
* L-Glutamine => Glutaminyl-tRNA. ATP + L-Glutamine + tRNA(Gln) <=> AMP + Diphosphate + Glutaminyl-tRNA (R03652, EC 6.1.1.18). Catalysed by glutaminyl-tRNA synthetase: qars1 (142959127).
* Glutaminyl-tRNA => L-Glutamyl-tRNA(Gln). Glutaminyl-tRNA + L-Glutamate + Orthophosphate + ADP <=> L-Glutamyl-tRNA(Gln) + L-Glutamine + ATP + H2O (R03905, EC 6.3.5.7). Catalysed by aspartyl-tRNA(Asn)/glutamyl-tRNA(Gln) amidotransferase subunit B: gatb.
* L-Lysine => L-Lysyl-tRNA. ATP + L-Lysine + tRNA(Lys) <=> AMP + Diphosphate + L-Lysyl-tRNA (R03658, EC 6.1.1.6). Catalysed by lysyl-tRNA synthetase, class II: kars1 (142969810).
* L-Proline => L-Prolyl-tRNA(Pro). ATP + L-Proline + tRNA(Pro) <=> AMP + Diphosphate + L-Prolyl-tRNA(Pro) (R03661, EC 6.1.1.15). Catalysed by prolyl-tRNA synthetase: pars2 (142946790); bifunctional glutamyl/prolyl-tRNA synthetase: eprs1 (142933534).
* L-Serine => L-Seryl-tRNA(Ser). ATP + L-Serine + tRNA(Ser) <=> AMP + Diphosphate + L-Seryl-tRNA(Ser) (R03662, EC 6.1.1.11). Catalysed by seryl-tRNA synthetase: sars1 (142954447), sars2 (142959550).
* L-Tryptophan => L-Tryptophanyl-tRNA(Trp). ATP + L-Tryptophan + tRNA(Trp) <=> AMP + Diphosphate + L-Tryptophanyl-tRNA(Trp) (R03664, EC 6.1.1.2). Catalysed by tryptophanyl-tRNA synthetase: wars2 (142964539), wars1 (142968353).
* L-Glutamate => L-Glutamyl-tRNA(Glu). tRNA(Glu) + L-Glutamate + ATP <=> L-Glutamyl-tRNA(Glu) + Diphosphate + AMP (R05578, EC 6.1.1.17). Catalysed by glutamyl-tRNA synthetase: ears2 (142949762); bifunctional glutamyl/prolyl-tRNA synthetase: eprs1.
* L-Serine => L-Seryl-tRNA(Sec). ATP + L-Serine + tRNA(Sec) <=> AMP + Diphosphate + L-Seryl-tRNA(Sec) (R08218, EC 6.1.1.11). Catalysed by seryl-tRNA synthetase: sars1, sars2.
* O-Phosphoseryl-tRNA(Sec) => L-Selenocysteinyl-tRNA(Sec). O-Phosphoseryl-tRNA(Sec) + Selenophosphoric acid + H2O <=> L-Selenocysteinyl-tRNA(Sec) + 2 Orthophosphate (R08224, EC 2.9.1.2). Catalysed by O-phospho-L-seryl-tRNASec:L-selenocysteinyl-tRNA synthase: sepsecs (142971708).

Other genes on the map:
* trnar-ucu (142939672): tRNA-Arg [K14219]
* trnar-ccu (142961179): tRNA-Arg [K14219]
* trnar-ccu (142961367): tRNA-Arg [K14219]
* trnar-ccu (142961985): tRNA-Arg [K14219]
* trnar-acg (142962215): tRNA-Arg [K14219]
* trnar-acg (142962252): tRNA-Arg [K14219]
* trnar-acg (142962314): tRNA-Arg [K14219]
* trnar-acg (142962328): tRNA-Arg [K14219]
* trnar-ucg (142968960): tRNA-Arg [K14219]
* trnar-ucg (142968964): tRNA-Arg [K14219]
* trnar-ucg (142969055): tRNA-Arg [K14219]
* trnar-ucg (142969072): tRNA-Arg [K14219]
* trnaq-cug (142935723): tRNA Gln [K14223]
* trnaq-cug (142945359): tRNA Gln [K14223]
* trnaq-cug (142945454): tRNA Gln [K14223]
* trnaq-cug (142950169): tRNA Gln [K14223]
* trnaq-uug (142950170): tRNA Gln [K14223]
* trnaq-cug (142952210): tRNA Gln [K14223]
* trnaq-uug (142954515): tRNA Gln [K14223]
* trnaq-uug (142955056): tRNA Gln [K14223]
* trnaq-cug (142957753): tRNA Gln [K14223]
* trnaq-cug (142957755): tRNA Gln [K14223]
* trnaq-cug (142957756): tRNA Gln [K14223]
* trnaq-cug (142957758): tRNA Gln [K14223]
* trnaq-cug (142957760): tRNA Gln [K14223]
* trnaq-cug (142957763): tRNA Gln [K14223]
* trnaq-cug (142957765): tRNA Gln [K14223]
* trnaq-cug (142957767): tRNA Gln [K14223]
* trnaq-cug (142957770): tRNA Gln [K14223]
* trnaq-cug (142957772): tRNA Gln [K14223]
* trnaq-cug (142957774): tRNA Gln [K14223]
* trnaq-cug (142957776): tRNA Gln [K14223]
* trnaq-cug (142957778): tRNA Gln [K14223]
* trnaq-cug (142957781): tRNA Gln [K14223]
* trnaq-cug (142957783): tRNA Gln [K14223]
* trnaq-cug (142957785): tRNA Gln [K14223]
* trnaq-cug (142957787): tRNA Gln [K14223]
* trnaq-cug (142957798): tRNA Gln [K14223]
* trnaq-cug (142957799): tRNA Gln [K14223]
* trnaq-cug (142957802): tRNA Gln [K14223]
* trnaq-cug (142957804): tRNA Gln [K14223]
* trnaq-cug (142957808): tRNA Gln [K14223]
* trnaq-cug (142957810): tRNA Gln [K14223]
* trnaq-cug (142957812): tRNA Gln [K14223]
* trnaq-cug (142957814): tRNA Gln [K14223]
* trnaq-cug (142957815): tRNA Gln [K14223]
* trnaq-cug (142957817): tRNA Gln [K14223]
* trnaq-cug (142957819): tRNA Gln [K14223]
* trnaq-cug (142957820): tRNA Gln [K14223]
* trnaq-uug (142957821): tRNA Gln [K14223]
* trnaq-cug (142957823): tRNA Gln [K14223]
* trnaq-cug (142957826): tRNA Gln [K14223]
* trnaq-cug (142957828): tRNA Gln [K14223]
* trnaq-cug (142957831): tRNA Gln [K14223]
* trnaq-cug (142957833): tRNA Gln [K14223]
* trnaq-cug (142957835): tRNA Gln [K14223]
* trnaq-cug (142957838): tRNA Gln [K14223]
* trnaq-cug (142957840): tRNA Gln [K14223]
* trnaq-cug (142957843): tRNA Gln [K14223]
* trnaq-cug (142957845): tRNA Gln [K14223]
* trnaq-cug (142957847): tRNA Gln [K14223]
* trnaq-cug (142957850): tRNA Gln [K14223]
* trnaq-cug (142957852): tRNA Gln [K14223]
* trnaq-cug (142957854): tRNA Gln [K14223]
* trnaq-cug (142957855): tRNA Gln [K14223]
* trnaq-cug (142957856): tRNA Gln [K14223]
* trnaq-cug (142957857): tRNA Gln [K14223]
* trnaq-cug (142957860): tRNA Gln [K14223]
* trnaq-cug (142957862): tRNA Gln [K14223]
* trnaq-cug (142957864): tRNA Gln [K14223]
* trnaq-cug (142957866): tRNA Gln [K14223]
* trnaq-cug (142957868): tRNA Gln [K14223]
* trnaq-cug (142957869): tRNA Gln [K14223]
* trnaq-cug (142957872): tRNA Gln [K14223]
* trnaq-cug (142957874): tRNA Gln [K14223]
* trnaq-cug (142957876): tRNA Gln [K14223]
* trnaq-cug (142957879): tRNA Gln [K14223]
* trnaq-cug (142957881): tRNA Gln [K14223]
* trnaq-cug (142957884): tRNA Gln [K14223]
* trnaq-cug (142957886): tRNA Gln [K14223]
* trnaq-cug (142957888): tRNA Gln [K14223]
* trnaq-cug (142957890): tRNA Gln [K14223]
* trnaq-cug (142957892): tRNA Gln [K14223]
* trnaq-cug (142957897): tRNA Gln [K14223]
* trnaq-cug (142957900): tRNA Gln [K14223]
* trnaq-cug (142957902): tRNA Gln [K14223]
* trnaq-cug (142957904): tRNA Gln [K14223]
* trnaq-cug (142957907): tRNA Gln [K14223]
* trnaq-cug (142957910): tRNA Gln [K14223]
* trnaq-cug (142957912): tRNA Gln [K14223]
* trnaq-cug (142957914): tRNA Gln [K14223]
* trnaq-cug (142957916): tRNA Gln [K14223]
* trnaq-cug (142957919): tRNA Gln [K14223]
* trnaq-cug (142957922): tRNA Gln [K14223]
* trnaq-cug (142957925): tRNA Gln [K14223]
* trnaq-cug (142957927): tRNA Gln [K14223]
* trnaq-cug (142957929): tRNA Gln [K14223]
* trnaq-cug (142957932): tRNA Gln [K14223]
* trnaq-cug (142957934): tRNA Gln [K14223]
* trnaq-cug (142957937): tRNA Gln [K14223]
* trnaq-cug (142957939): tRNA Gln [K14223]
* trnaq-cug (142957941): tRNA Gln [K14223]
* trnaq-cug (142957944): tRNA Gln [K14223]
* trnas-uga (142957946): tRNA Gln [K14223]
* trnas-uga (142957948): tRNA Gln [K14223]
* trnaq-cug (142957950): tRNA Gln [K14223]
* trnas-uga (142957952): tRNA Gln [K14223]
* trnaq-cug (142957955): tRNA Gln [K14223]
* trnas-uga (142957957): tRNA Gln [K14223]
* trnaq-cug (142957959): tRNA Gln [K14223]
* trnaq-cug (142957961): tRNA Gln [K14223]
* trnas-uga (142957964): tRNA Gln [K14223]
* trnas-uga (142957967): tRNA Gln [K14223]
* trnaq-cug (142957969): tRNA Gln [K14223]
* trnas-uga (142957971): tRNA Gln [K14223]
* trnaq-cug (142957973): tRNA Gln [K14223]
* trnaq-cug (142957975): tRNA Gln [K14223]
* trnaq-cug (142957979): tRNA Gln [K14223]
* trnaq-cug (142957981): tRNA Gln [K14223]
* trnaq-cug (142957983): tRNA Gln [K14223]
* trnaq-cug (142957984): tRNA Gln [K14223]
* trnaq-cug (142957985): tRNA Gln [K14223]
* trnaq-cug (142957986): tRNA Gln [K14223]
* trnaq-cug (142957989): tRNA Gln [K14223]
* trnaq-cug (142957991): tRNA Gln [K14223]
* trnaq-cug (142957993): tRNA Gln [K14223]
* trnaq-cug (142957996): tRNA Gln [K14223]
* trnaq-cug (142957997): tRNA Gln [K14223]
* trnaq-cug (142957998): tRNA Gln [K14223]
* trnaq-cug (142957999): tRNA Gln [K14223]
* trnaq-cug (142958001): tRNA Gln [K14223]
* trnaq-cug (142958002): tRNA Gln [K14223]
* trnaq-cug (142958003): tRNA Gln [K14223]
* trnaq-cug (142958004): tRNA Gln [K14223]
* trnaq-cug (142958005): tRNA Gln [K14223]
* trnaq-cug (142958007): tRNA Gln [K14223]
* trnaq-cug (142958009): tRNA Gln [K14223]
* trnaq-cug (142958011): tRNA Gln [K14223]
* trnaq-cug (142958014): tRNA Gln [K14223]
* trnaq-cug (142958016): tRNA Gln [K14223]
* trnaq-cug (142958018): tRNA Gln [K14223]
* trnaq-cug (142958020): tRNA Gln [K14223]
* trnaq-cug (142958022): tRNA Gln [K14223]
* trnaq-cug (142958025): tRNA Gln [K14223]
* trnaq-cug (142958027): tRNA Gln [K14223]
* trnaq-cug (142958029): tRNA Gln [K14223]
* trnaq-cug (142958030): tRNA Gln [K14223]
* trnaq-cug (142958031): tRNA Gln [K14223]
* trnaq-cug (142958033): tRNA Gln [K14223]
* trnaq-cug (142958034): tRNA Gln [K14223]
* trnaq-cug (142958038): tRNA Gln [K14223]
* trnaq-cug (142958039): tRNA Gln [K14223]
* trnaq-cug (142958040): tRNA Gln [K14223]
* trnaq-cug (142958041): tRNA Gln [K14223]
* trnaq-cug (142958043): tRNA Gln [K14223]
* trnaq-cug (142958044): tRNA Gln [K14223]
* trnaq-cug (142958045): tRNA Gln [K14223]
* trnaq-cug (142958047): tRNA Gln [K14223]
* trnaq-cug (142958049): tRNA Gln [K14223]
* trnaq-cug (142958051): tRNA Gln [K14223]
* trnaq-cug (142958052): tRNA Gln [K14223]
* trnaq-cug (142958055): tRNA Gln [K14223]
* trnaq-cug (142958056): tRNA Gln [K14223]
* trnaq-cug (142958057): tRNA Gln [K14223]
* trnaq-cug (142958059): tRNA Gln [K14223]
* trnaq-cug (142958064): tRNA Gln [K14223]
* trnaq-uug (142958067): tRNA Gln [K14223]
* trnaq-uug (142958069): tRNA Gln [K14223]
* trnaq-uug (142958072): tRNA Gln [K14223]
* trnaq-uug (142958074): tRNA Gln [K14223]
* trnaq-uug (142958076): tRNA Gln [K14223]
* trnaq-uug (142958078): tRNA Gln [K14223]
* trnaq-uug (142958082): tRNA Gln [K14223]
* trnaq-uug (142958085): tRNA Gln [K14223]
* trnaq-uug (142958087): tRNA Gln [K14223]
* trnaq-uug (142958089): tRNA Gln [K14223]
* trnaq-uug (142958091): tRNA Gln [K14223]
* trnaq-uug (142958094): tRNA Gln [K14223]
* trnaq-uug (142958097): tRNA Gln [K14223]
* trnaq-uug (142958099): tRNA Gln [K14223]
* trnaq-uug (142958107): tRNA Gln [K14223]
* trnaq-uug (142958110): tRNA Gln [K14223]
* trnaq-uug (142958113): tRNA Gln [K14223]
* trnaq-uug (142958120): tRNA Gln [K14223]
* trnaq-uug (142958124): tRNA Gln [K14223]
* trnaq-uug (142958127): tRNA Gln [K14223]
* trnaq-uug (142958133): tRNA Gln [K14223]
* trnaq-uug (142958136): tRNA Gln [K14223]
* trnaq-uug (142958139): tRNA Gln [K14223]
* trnaq-uug (142958146): tRNA Gln [K14223]
* trnaq-uug (142958147): tRNA Gln [K14223]
* trnaq-uug (142958149): tRNA Gln [K14223]
* trnaq-uug (142958151): tRNA Gln [K14223]
* trnaq-uug (142958153): tRNA Gln [K14223]
* trnaq-uug (142958155): tRNA Gln [K14223]
* trnaq-uug (142958157): tRNA Gln [K14223]
* trnaq-uug (142958160): tRNA Gln [K14223]
* trnaq-uug (142958162): tRNA Gln [K14223]
* trnaq-uug (142958165): tRNA Gln [K14223]
* trnaq-uug (142958167): tRNA Gln [K14223]
* trnaq-uug (142958169): tRNA Gln [K14223]
* trnaq-uug (142958171): tRNA Gln [K14223]
* trnaq-uug (142958173): tRNA Gln [K14223]
* trnaq-uug (142958176): tRNA Gln [K14223]
* trnaq-uug (142958178): tRNA Gln [K14223]
* trnaq-uug (142958179): tRNA Gln [K14223]
* trnaq-uug (142958180): tRNA Gln [K14223]
* trnaq-uug (142958184): tRNA Gln [K14223]
* trnaq-uug (142958186): tRNA Gln [K14223]
* trnaq-uug (142958189): tRNA Gln [K14223]
* trnaq-uug (142958192): tRNA Gln [K14223]
* trnaq-uug (142958194): tRNA Gln [K14223]
* trnaq-uug (142958197): tRNA Gln [K14223]
* trnaq-uug (142958201): tRNA Gln [K14223]
* trnaq-uug (142958203): tRNA Gln [K14223]
* trnaq-uug (142958206): tRNA Gln [K14223]
* trnaq-uug (142958208): tRNA Gln [K14223]
* trnaq-uug (142958211): tRNA Gln [K14223]
* trnaq-uug (142958213): tRNA Gln [K14223]
* trnaq-uug (142958219): tRNA Gln [K14223]
* trnaq-uug (142958221): tRNA Gln [K14223]
* trnaq-uug (142958224): tRNA Gln [K14223]
* trnaq-uug (142958226): tRNA Gln [K14223]
* trnaq-uug (142958228): tRNA Gln [K14223]
* trnaq-uug (142958230): tRNA Gln [K14223]
* trnaq-uug (142958232): tRNA Gln [K14223]
* trnaq-uug (142958235): tRNA Gln [K14223]
* trnaq-uug (142958237): tRNA Gln [K14223]
* trnaq-uug (142958239): tRNA Gln [K14223]
* trnaq-uug (142958242): tRNA Gln [K14223]
* trnaq-uug (142958244): tRNA Gln [K14223]
* trnaq-uug (142958247): tRNA Gln [K14223]
* trnaq-uug (142958248): tRNA Gln [K14223]
* trnaq-uug (142958249): tRNA Gln [K14223]
* trnaq-uug (142958250): tRNA Gln [K14223]
* trnaq-uug (142958251): tRNA Gln [K14223]
* trnaq-uug (142958253): tRNA Gln [K14223]
* trnaq-uug (142958254): tRNA Gln [K14223]
* trnaq-uug (142958255): tRNA Gln [K14223]
* trnaq-uug (142958257): tRNA Gln [K14223]
* trnaq-uug (142958258): tRNA Gln [K14223]
* trnaq-uug (142958260): tRNA Gln [K14223]
* trnaq-uug (142958262): tRNA Gln [K14223]
* trnaq-uug (142958263): tRNA Gln [K14223]
* trnaq-uug (142958265): tRNA Gln [K14223]
* trnaq-uug (142958268): tRNA Gln [K14223]
* trnaq-uug (142958269): tRNA Gln [K14223]
* trnaq-uug (142958270): tRNA Gln [K14223]
* trnaq-uug (142958272): tRNA Gln [K14223]
* trnaq-uug (142958275): tRNA Gln [K14223]
* trnaq-uug (142958277): tRNA Gln [K14223]
* trnaq-uug (142958278): tRNA Gln [K14223]
* trnaq-uug (142958280): tRNA Gln [K14223]
* trnaq-uug (142958282): tRNA Gln [K14223]
* trnaq-uug (142958283): tRNA Gln [K14223]
* trnaq-uug (142958285): tRNA Gln [K14223]
* trnaq-uug (142958287): tRNA Gln [K14223]
* trnaq-uug (142958288): tRNA Gln [K14223]
* trnaq-uug (142958291): tRNA Gln [K14223]
* trnaq-uug (142958292): tRNA Gln [K14223]
* trnaq-uug (142958294): tRNA Gln [K14223]
* trnaq-uug (142958296): tRNA Gln [K14223]
* trnaq-uug (142958298): tRNA Gln [K14223]
* trnaq-uug (142958300): tRNA Gln [K14223]
* trnaq-uug (142958302): tRNA Gln [K14223]
* trnaq-uug (142958304): tRNA Gln [K14223]
* trnaq-uug (142958306): tRNA Gln [K14223]
* trnaq-uug (142958309): tRNA Gln [K14223]
* trnaq-uug (142958311): tRNA Gln [K14223]
* trnaq-uug (142958314): tRNA Gln [K14223]
* trnaq-uug (142958316): tRNA Gln [K14223]
* trnaq-uug (142958318): tRNA Gln [K14223]
* trnaq-uug (142958320): tRNA Gln [K14223]
* trnaq-uug (142958322): tRNA Gln [K14223]
* trnaq-uug (142958326): tRNA Gln [K14223]
* trnaq-uug (142958328): tRNA Gln [K14223]
* trnaq-uug (142958330): tRNA Gln [K14223]
* trnaq-uug (142958332): tRNA Gln [K14223]
* trnaq-uug (142958334): tRNA Gln [K14223]
* trnaq-uug (142958335): tRNA Gln [K14223]
* trnaq-uug (142958338): tRNA Gln [K14223]
* trnaq-uug (142958341): tRNA Gln [K14223]
* trnaq-uug (142958342): tRNA Gln [K14223]
* trnaq-uug (142958343): tRNA Gln [K14223]
* trnaq-uug (142958344): tRNA Gln [K14223]
* trnaq-uug (142958345): tRNA Gln [K14223]
* trnaq-uug (142958346): tRNA Gln [K14223]
* trnaq-uug (142958347): tRNA Gln [K14223]
* trnaq-uug (142958348): tRNA Gln [K14223]
* trnaq-uug (142958350): tRNA Gln [K14223]
* trnaq-uug (142958351): tRNA Gln [K14223]
* trnaq-uug (142958352): tRNA Gln [K14223]
* trnaq-uug (142958353): tRNA Gln [K14223]
* trnaq-uug (142958354): tRNA Gln [K14223]
* trnaq-uug (142958355): tRNA Gln [K14223]
* trnaq-uug (142958357): tRNA Gln [K14223]
* trnaq-uug (142958358): tRNA Gln [K14223]
* trnaq-uug (142958359): tRNA Gln [K14223]
* trnaq-uug (142958360): tRNA Gln [K14223]
* trnaq-uug (142958362): tRNA Gln [K14223]
* trnaq-uug (142958363): tRNA Gln [K14223]
* trnaq-uug (142958364): tRNA Gln [K14223]
* trnaq-uug (142958365): tRNA Gln [K14223]
* trnaq-uug (142958366): tRNA Gln [K14223]
* trnaq-uug (142958367): tRNA Gln [K14223]
* trnaq-uug (142958368): tRNA Gln [K14223]
* trnaq-uug (142958369): tRNA Gln [K14223]
* trnaq-uug (142958370): tRNA Gln [K14223]
* trnaq-uug (142958371): tRNA Gln [K14223]
* trnaq-uug (142958374): tRNA Gln [K14223]
* trnaq-uug (142958375): tRNA Gln [K14223]
* trnaq-uug (142958376): tRNA Gln [K14223]
* trnaq-uug (142958377): tRNA Gln [K14223]
* trnaq-uug (142958378): tRNA Gln [K14223]
* trnaq-uug (142958379): tRNA Gln [K14223]
* trnaq-uug (142958380): tRNA Gln [K14223]
* trnaq-uug (142958381): tRNA Gln [K14223]
* trnaq-uug (142958382): tRNA Gln [K14223]
* trnaq-uug (142958383): tRNA Gln [K14223]
* trnaq-cug (142958748): tRNA Gln [K14223]
* trnaq-cug (142958751): tRNA Gln [K14223]
* trnaq-cug (142958752): tRNA Gln [K14223]
* trnaq-cug (142958753): tRNA Gln [K14223]
* trnaq-cug (142958756): tRNA Gln [K14223]
* trnaq-cug (142958758): tRNA Gln [K14223]
* trnaq-cug (142958760): tRNA Gln [K14223]
* trnaq-cug (142958761): tRNA Gln [K14223]
* trnaq-cug (142958763): tRNA Gln [K14223]
* trnaq-cug (142958764): tRNA Gln [K14223]
* trnaq-cug (142958765): tRNA Gln [K14223]
* trnaq-cug (142958767): tRNA Gln [K14223]
* trnaq-cug (142958768): tRNA Gln [K14223]
* trnaq-cug (142958769): tRNA Gln [K14223]
* trnaq-cug (142958770): tRNA Gln [K14223]
* trnaq-cug (142958771): tRNA Gln [K14223]
* trnaq-cug (142958772): tRNA Gln [K14223]
* trnaq-cug (142958773): tRNA Gln [K14223]
* trnaq-cug (142958774): tRNA Gln [K14223]
* trnaq-cug (142958775): tRNA Gln [K14223]
* trnaq-cug (142958776): tRNA Gln [K14223]
* trnaq-cug (142958778): tRNA Gln [K14223]
* trnaq-cug (142958779): tRNA Gln [K14223]
* trnaq-cug (142958780): tRNA Gln [K14223]
* trnaq-cug (142958781): tRNA Gln [K14223]
* trnaq-cug (142958782): tRNA Gln [K14223]
* trnaq-cug (142958784): tRNA Gln [K14223]
* trnaq-cug (142958785): tRNA Gln [K14223]
* trnaq-cug (142958786): tRNA Gln [K14223]
* trnaq-cug (142958787): tRNA Gln [K14223]
* trnaq-cug (142958788): tRNA Gln [K14223]
* trnaq-cug (142958790): tRNA Gln [K14223]
* trnaq-cug (142958791): tRNA Gln [K14223]
* trnaq-cug (142958792): tRNA Gln [K14223]
* trnaq-cug (142958793): tRNA Gln [K14223]
* trnaq-cug (142958794): tRNA Gln [K14223]
* trnaq-cug (142958796): tRNA Gln [K14223]
* trnaq-cug (142958797): tRNA Gln [K14223]
* trnaq-cug (142958798): tRNA Gln [K14223]
* trnaq-cug (142958799): tRNA Gln [K14223]
* trnaq-cug (142958800): tRNA Gln [K14223]
* trnaq-cug (142958802): tRNA Gln [K14223]
* trnaq-cug (142958803): tRNA Gln [K14223]
* trnaq-cug (142958805): tRNA Gln [K14223]
* trnaq-uug (142958807): tRNA Gln [K14223]
* trnaq-cug (142958809): tRNA Gln [K14223]
* trnaq-uug (142958811): tRNA Gln [K14223]
* trnaq-cug (142958814): tRNA Gln [K14223]
* trnaq-cug (142958816): tRNA Gln [K14223]
* trnaq-cug (142958818): tRNA Gln [K14223]
* trnaq-uug (142958820): tRNA Gln [K14223]
* trnaq-cug (142958822): tRNA Gln [K14223]
* trnaq-uug (142958825): tRNA Gln [K14223]
* trnaq-cug (142958827): tRNA Gln [K14223]
* trnaq-cug (142958828): tRNA Gln [K14223]
* trnaq-cug (142958829): tRNA Gln [K14223]
* trnaq-cug (142958830): tRNA Gln [K14223]
* trnaq-cug (142958831): tRNA Gln [K14223]
* trnaq-cug (142958832): tRNA Gln [K14223]
* trnaq-cug (142958835): tRNA Gln [K14223]
* trnaq-cug (142958837): tRNA Gln [K14223]
* trnaq-cug (142958840): tRNA Gln [K14223]
* trnaq-cug (142958842): tRNA Gln [K14223]
* trnaq-cug (142958844): tRNA Gln [K14223]
* trnaq-cug (142958847): tRNA Gln [K14223]
* trnaq-cug (142958849): tRNA Gln [K14223]
* trnaq-cug (142958851): tRNA Gln [K14223]
* DL786_mgt05 (36838986): tRNA Gln [K14223]
* trnah-gug (142933847): tRNA His [K14226]
* trnah-gug (142935179): tRNA His [K14226]
* trnah-gug (142947254): tRNA His [K14226]
* trnah-gug (142947255): tRNA His [K14226]
* trnah-gug (142948179): tRNA His [K14226]
* trnah-gug (142961621): tRNA His [K14226]
* trnah-gug (142962097): tRNA His [K14226]
* trnah-gug (142962098): tRNA His [K14226]
* trnah-gug (142962100): tRNA His [K14226]
* trnah-gug (142962101): tRNA His [K14226]
* trnah-gug (142962104): tRNA His [K14226]
* trnah-gug (142962105): tRNA His [K14226]
* trnah-gug (142962106): tRNA His [K14226]
* trnah-gug (142962108): tRNA His [K14226]
* trnah-gug (142962110): tRNA His [K14226]
* trnah-gug (142962111): tRNA His [K14226]
* trnah-gug (142962112): tRNA His [K14226]
* trnah-gug (142962113): tRNA His [K14226]
* trnah-gug (142962114): tRNA His [K14226]
* trnah-gug (142962116): tRNA His [K14226]
* trnah-gug (142962119): tRNA His [K14226]
* trnah-gug (142962120): tRNA His [K14226]
* trnah-gug (142962121): tRNA His [K14226]
* trnah-gug (142962122): tRNA His [K14226]
* trnah-gug (142962123): tRNA His [K14226]
* trnah-gug (142962124): tRNA His [K14226]
* trnah-gug (142962126): tRNA His [K14226]
* trnah-gug (142962130): tRNA His [K14226]
* trnah-gug (142962132): tRNA His [K14226]
* trnah-gug (142962135): tRNA His [K14226]
* trnah-gug (142962137): tRNA His [K14226]
* trnah-gug (142962141): tRNA His [K14226]
* trnah-gug (142962144): tRNA His [K14226]
* trnah-gug (142962145): tRNA His [K14226]
* trnah-gug (142962147): tRNA His [K14226]
* trnah-gug (142962149): tRNA His [K14226]
* trnah-gug (142962150): tRNA His [K14226]
* trnah-gug (142962153): tRNA His [K14226]
* trnah-gug (142962155): tRNA His [K14226]
* trnah-gug (142962157): tRNA His [K14226]
* trnah-gug (142962158): tRNA His [K14226]
* trnah-gug (142962159): tRNA His [K14226]
* trnah-gug (142962161): tRNA His [K14226]
* trnah-gug (142962163): tRNA His [K14226]
* trnah-gug (142962166): tRNA His [K14226]
* trnah-gug (142962167): tRNA His [K14226]
* trnah-gug (142962170): tRNA His [K14226]
* trnah-gug (142962172): tRNA His [K14226]
* trnah-gug (142962175): tRNA His [K14226]
* trnah-gug (142962180): tRNA His [K14226]
* trnah-gug (142962182): tRNA His [K14226]
* trnah-gug (142962185): tRNA His [K14226]
* trnah-gug (142962189): tRNA His [K14226]
* trnah-gug (142962192): tRNA His [K14226]
* trnah-gug (142962194): tRNA His [K14226]
* trnah-gug (142962199): tRNA His [K14226]
* trnah-gug (142962205): tRNA His [K14226]
* trnah-gug (142962208): tRNA His [K14226]
* trnah-gug (142962210): tRNA His [K14226]
* trnah-gug (142962212): tRNA His [K14226]
* trnah-gug (142962216): tRNA His [K14226]
* trnah-gug (142962219): tRNA His [K14226]
* trnah-gug (142962221): tRNA His [K14226]
* trnah-gug (142962223): tRNA His [K14226]
* trnah-gug (142962225): tRNA His [K14226]
* trnah-gug (142962228): tRNA His [K14226]
* trnah-gug (142962233): tRNA His [K14226]
* trnah-gug (142962235): tRNA His [K14226]
* trnah-gug (142962237): tRNA His [K14226]
* trnah-gug (142962242): tRNA His [K14226]
* trnah-gug (142962244): tRNA His [K14226]
* trnah-gug (142962246): tRNA His [K14226]
* trnah-gug (142962248): tRNA His [K14226]
* trnah-gug (142962251): tRNA His [K14226]
* trnah-gug (142962253): tRNA His [K14226]
* trnah-gug (142962257): tRNA His [K14226]
* trnah-gug (142962260): tRNA His [K14226]
* trnah-gug (142962263): tRNA His [K14226]
* trnah-gug (142962265): tRNA His [K14226]
* trnah-gug (142962267): tRNA His [K14226]
* trnah-gug (142962269): tRNA His [K14226]
* trnah-gug (142962271): tRNA His [K14226]
* trnah-gug (142962275): tRNA His [K14226]
* trnah-gug (142962277): tRNA His [K14226]
* trnah-gug (142962280): tRNA His [K14226]
* trnah-gug (142962281): tRNA His [K14226]
* trnah-gug (142962283): tRNA His [K14226]
* trnah-gug (142962284): tRNA His [K14226]
* trnah-gug (142962287): tRNA His [K14226]
* trnah-gug (142962291): tRNA His [K14226]
* trnah-gug (142962292): tRNA His [K14226]
* trnah-gug (142962294): tRNA His [K14226]
* trnah-gug (142962296): tRNA His [K14226]
* trnah-gug (142962298): tRNA His [K14226]
* trnah-gug (142962300): tRNA His [K14226]
* trnah-gug (142962303): tRNA His [K14226]
* trnah-gug (142962306): tRNA His [K14226]
* trnah-gug (142962308): tRNA His [K14226]
* trnah-gug (142962311): tRNA His [K14226]
* trnah-gug (142962313): tRNA His [K14226]
* trnah-gug (142962316): tRNA His [K14226]
* trnah-gug (142962318): tRNA His [K14226]
* trnah-gug (142962321): tRNA His [K14226]
* trnah-gug (142962324): tRNA His [K14226]
* trnah-gug (142962326): tRNA His [K14226]
* trnah-gug (142962329): tRNA His [K14226]
* trnah-gug (142962331): tRNA His [K14226]
* trnah-gug (142962334): tRNA His [K14226]
* trnah-gug (142962335): tRNA His [K14226]
* trnah-gug (142962338): tRNA His [K14226]
* trnah-gug (142962339): tRNA His [K14226]
* trnah-gug (142962341): tRNA His [K14226]
* trnah-gug (142962342): tRNA His [K14226]
* trnah-gug (142962344): tRNA His [K14226]
* trnah-gug (142962347): tRNA His [K14226]
* trnah-gug (142962349): tRNA His [K14226]
* trnah-gug (142965553): tRNA His [K14226]
* DL786_mgt17 (36838976): tRNA His [K14226]
* trnaw-cca (142946197): tRNA Trp [K14235]
* trnaw-cca (142957129): tRNA Trp [K14235]
* trnaw-cca (142962082): tRNA Trp [K14235]
* trnaw-cca (142962195): tRNA Trp [K14235]
* trnaw-cca (142963403): tRNA Trp [K14235]
* trnaw-cca (142963414): tRNA Trp [K14235]
* trnas-cga (142963426): tRNA Trp [K14235]
* trnaw-cca (142963438): tRNA Trp [K14235]
* trnaw-cca (142963449): tRNA Trp [K14235]
* trnaw-cca (142963456): tRNA Trp [K14235]
* trnas-cga (142963462): tRNA Trp [K14235]
* trnaw-cca (142963474): tRNA Trp [K14235]
* trnaw-cca (142963487): tRNA Trp [K14235]
* trnas-cga (142963490): tRNA Trp [K14235]
* trnaw-cca (142963491): tRNA Trp [K14235]
* trnaw-cca (142963492): tRNA Trp [K14235]
* trnaw-cca (142963493): tRNA Trp [K14235]
* trnaw-cca (142963494): tRNA Trp [K14235]
* trnaw-cca (142963495): tRNA Trp [K14235]
* trnaw-cca (142963496): tRNA Trp [K14235]
* trnaw-cca (142963497): tRNA Trp [K14235]
* trnaw-cca (142963498): tRNA Trp [K14235]
* trnaw-cca (142963500): tRNA Trp [K14235]
* trnaw-cca (142963501): tRNA Trp [K14235]
* trnaw-cca (142963502): tRNA Trp [K14235]
* trnaw-cca (142963503): tRNA Trp [K14235]
* trnaw-cca (142963504): tRNA Trp [K14235]
* trnaw-cca (142963505): tRNA Trp [K14235]
* trnaw-cca (142963506): tRNA Trp [K14235]
* trnaw-cca (142963507): tRNA Trp [K14235]
* trnaw-cca (142963508): tRNA Trp [K14235]
* trnaw-cca (142963509): tRNA Trp [K14235]
* trnaw-cca (142963510): tRNA Trp [K14235]
* trnac-gca (142963511): tRNA Trp [K14235]
* trnaw-cca (142963512): tRNA Trp [K14235]
* trnaw-cca (142963513): tRNA Trp [K14235]
* trnaw-cca (142963514): tRNA Trp [K14235]
* trnaw-cca (142963516): tRNA Trp [K14235]
* trnal-caa (142963517): tRNA Trp [K14235]
* trnaw-cca (142963518): tRNA Trp [K14235]
* trnaw-cca (142963519): tRNA Trp [K14235]
* trnaw-cca (142963520): tRNA Trp [K14235]
* trnaw-cca (142963521): tRNA Trp [K14235]
* trnaw-cca (142963522): tRNA Trp [K14235]
* trnas-cga (142963523): tRNA Trp [K14235]
* trnaw-cca (142963524): tRNA Trp [K14235]
* trnaw-cca (142963525): tRNA Trp [K14235]
* trnas-cga (142963526): tRNA Trp [K14235]
* trnaw-cca (142963527): tRNA Trp [K14235]
* trnaw-cca (142963528): tRNA Trp [K14235]
* trnas-cga (142963529): tRNA Trp [K14235]
* trnaw-cca (142963530): tRNA Trp [K14235]
* trnaw-cca (142963532): tRNA Trp [K14235]
* trnaw-cca (142963533): tRNA Trp [K14235]
* trnaw-cca (142963534): tRNA Trp [K14235]
* trnaw-cca (142963535): tRNA Trp [K14235]
* trnaw-cca (142963536): tRNA Trp [K14235]
* trnaw-cca (142963537): tRNA Trp [K14235]
* trnaw-cca (142963538): tRNA Trp [K14235]
* trnaw-cca (142963539): tRNA Trp [K14235]
* trnaw-cca (142963540): tRNA Trp [K14235]
* trnaw-cca (142963541): tRNA Trp [K14235]
* trnaw-cca (142963542): tRNA Trp [K14235]
* trnaw-cca (142963543): tRNA Trp [K14235]
* trnaw-cca (142963544): tRNA Trp [K14235]
* trnaw-cca (142963545): tRNA Trp [K14235]
* trnaw-cca (142963546): tRNA Trp [K14235]
* trnaw-cca (142963548): tRNA Trp [K14235]
* trnaw-cca (142963549): tRNA Trp [K14235]
* trnaw-cca (142963550): tRNA Trp [K14235]
* trnac-gca (142963551): tRNA Trp [K14235]
* trnaw-cca (142963552): tRNA Trp [K14235]
* trnaw-cca (142963553): tRNA Trp [K14235]
* trnaw-cca (142963554): tRNA Trp [K14235]
* trnaw-cca (142963555): tRNA Trp [K14235]
* trnaw-cca (142963556): tRNA Trp [K14235]
* trnal-caa (142963557): tRNA Trp [K14235]
* trnaw-cca (142963558): tRNA Trp [K14235]
* trnaw-cca (142963559): tRNA Trp [K14235]
* trnaw-cca (142963560): tRNA Trp [K14235]
* trnaw-cca (142963561): tRNA Trp [K14235]
* trnaw-cca (142963562): tRNA Trp [K14235]
* trnaw-cca (142963564): tRNA Trp [K14235]
* trnaw-cca (142963565): tRNA Trp [K14235]
* trnaw-cca (142963566): tRNA Trp [K14235]
* trnaw-cca (142963567): tRNA Trp [K14235]
* trnaw-cca (142963568): tRNA Trp [K14235]
* trnaw-cca (142963569): tRNA Trp [K14235]
* trnaw-cca (142963570): tRNA Trp [K14235]
* trnaw-cca (142963571): tRNA Trp [K14235]
* trnaw-cca (142963572): tRNA Trp [K14235]
* trnaw-cca (142963573): tRNA Trp [K14235]
* trnaw-cca (142963574): tRNA Trp [K14235]
* trnaw-cca (142963575): tRNA Trp [K14235]
* trnaw-cca (142963576): tRNA Trp [K14235]
* trnaw-cca (142963577): tRNA Trp [K14235]
* trnaw-cca (142963578): tRNA Trp [K14235]
* trnaw-cca (142963580): tRNA Trp [K14235]
* trnaw-cca (142963581): tRNA Trp [K14235]
* trnaw-cca (142963582): tRNA Trp [K14235]
* trnaw-cca (142963583): tRNA Trp [K14235]
* trnaw-cca (142963584): tRNA Trp [K14235]
* trnaw-cca (142963585): tRNA Trp [K14235]
* trnaw-cca (142963586): tRNA Trp [K14235]
* trnaw-cca (142963587): tRNA Trp [K14235]
* trnaw-cca (142963588): tRNA Trp [K14235]
* trnaw-cca (142963589): tRNA Trp [K14235]
* trnaw-cca (142963590): tRNA Trp [K14235]
* trnaw-cca (142963591): tRNA Trp [K14235]
* trnaw-cca (142963592): tRNA Trp [K14235]
* trnaw-cca (142963593): tRNA Trp [K14235]
* trnaw-cca (142963594): tRNA Trp [K14235]
* trnaw-cca (142963596): tRNA Trp [K14235]
* trnaw-cca (142963597): tRNA Trp [K14235]
* trnaw-cca (142963599): tRNA Trp [K14235]
* trnaw-cca (142963600): tRNA Trp [K14235]
* trnaw-cca (142963601): tRNA Trp [K14235]
* trnaw-cca (142963602): tRNA Trp [K14235]
* trnaw-cca (142963603): tRNA Trp [K14235]
* trnaw-cca (142963604): tRNA Trp [K14235]
* trnaw-cca (142963605): tRNA Trp [K14235]
* trnaw-cca (142963606): tRNA Trp [K14235]
* trnaw-cca (142963607): tRNA Trp [K14235]
* trnaw-cca (142963608): tRNA Trp [K14235]
* trnaw-cca (142963609): tRNA Trp [K14235]
* trnaw-cca (142963610): tRNA Trp [K14235]
* trnaw-cca (142963612): tRNA Trp [K14235]
* trnaw-cca (142963613): tRNA Trp [K14235]
* trnas-cga (142963616): tRNA Trp [K14235]
* trnaw-cca (142963628): tRNA Trp [K14235]
* trnaw-cca (142963639): tRNA Trp [K14235]
* trnas-cga (142963652): tRNA Trp [K14235]
* trnaw-cca (142963664): tRNA Trp [K14235]
* trnaw-cca (142963675): tRNA Trp [K14235]
* trnas-cga (142963688): tRNA Trp [K14235]
* trnaw-cca (142963699): tRNA Trp [K14235]
* trnaw-cca (142963711): tRNA Trp [K14235]
* trnaw-cca (142963724): tRNA Trp [K14235]
* trnaw-cca (142963736): tRNA Trp [K14235]
* trnaw-cca (142963747): tRNA Trp [K14235]
* trnaw-cca (142963759): tRNA Trp [K14235]
* trnaw-cca (142963771): tRNA Trp [K14235]
* trnaw-cca (142963782): tRNA Trp [K14235]
* trnaw-cca (142963794): tRNA Trp [K14235]
* trnaw-cca (142963807): tRNA Trp [K14235]
* trnaw-cca (142963819): tRNA Trp [K14235]
* trnaw-cca (142963830): tRNA Trp [K14235]
* trnaw-cca (142963837): tRNA Trp [K14235]
* trnaw-cca (142963843): tRNA Trp [K14235]
* trnaw-cca (142963855): tRNA Trp [K14235]
* trnaw-cca (142963867): tRNA Trp [K14235]
* trnaw-cca (142963878): tRNA Trp [K14235]
* trnaw-cca (142963890): tRNA Trp [K14235]
* trnac-gca (142963902): tRNA Trp [K14235]
* trnaw-cca (142963914): tRNA Trp [K14235]
* trnaw-cca (142963925): tRNA Trp [K14235]
* trnaw-cca (142963937): tRNA Trp [K14235]
* trnaw-cca (142963949): tRNA Trp [K14235]
* trnaw-cca (142963955): tRNA Trp [K14235]
* trnal-caa (142963962): tRNA Trp [K14235]
* trnaw-cca (142963974): tRNA Trp [K14235]
* trnaw-cca (142963985): tRNA Trp [K14235]
* trnaw-cca (142963997): tRNA Trp [K14235]
* trnaw-cca (142964009): tRNA Trp [K14235]
* trnaw-cca (142968770): tRNA Trp [K14235]
* trnaw-cca (142971908): tRNA Trp [K14235]
* trnaw-cca (142971909): tRNA Trp [K14235]
* trnaw-cca (142971910): tRNA Trp [K14235]
* trnaw-cca (142971911): tRNA Trp [K14235]
* trnaw-cca (142971912): tRNA Trp [K14235]
* DL786_mgt07 (36838968): tRNA Trp [K14235]
* trnay-gua (142961981): tRNA-Tyr [K14236]
* trnay-gua (142962001): tRNA-Tyr [K14236]
* trnay-gua (142962011): tRNA-Tyr [K14236]
* trnay-gua (142962012): tRNA-Tyr [K14236]
* trnastop-uca (142959704): tRNA Sec [K14238]
